A KEGG organism pathway
Organism: Alistipes finegoldii (Prokaryotes > Bacteria > Bacteroidota > Alistipes)
Genes are placed on KEGG's reference pathway by orthology. The organism may not use every step.

## Interactions and regulation (reference wiring, genes placed by orthology)
- Key: -> activation, -| inhibition, => induced expression, =| repressed expression, --- binding, -+- dissociation, ..> indirect effect, -/- lost interaction, ... state change.
- Orthophosphate is linked to Alfi_2524 [phoR] (relation type not given)
- Alfi_2524 [phoR] -> Alfi_0117 [phoB1] (phosphorylation)
- Alfi_0117 [phoB1] => Alfi_1463 [ALP]/Alfi_2664 [ALP]
- D-Glucose 6-phosphate is linked to Alfi_2682 [uhpC] (relation type not given)
- Oxygen is linked to Alfi_1659 [nreB] (relation type not given)

## Genes
- Alfi_2061: cytochrome bd-type quinol oxidase, subunit 1 [K00425; EC 7.1.1.7]
- Alfi_2060: cytochrome bd-type quinol oxidase, subunit 2 [K00426; EC 7.1.1.7]
- Alfi_1463: Alkaline phosphatase [K01077; EC 3.1.3.1]
- Alfi_2664: Alkaline phosphatase [K01077; EC 3.1.3.1]
- Alfi_1086: endoglucanase [K01179; EC 3.2.1.4]
- Alfi_1589: endoglucanase [K01179; EC 3.2.1.4]
- Alfi_2901: L-glutaminase [K01425; EC 3.5.1.2]
- Alfi_2391: glutamine synthetase [K01915; EC 6.3.1.2]
- Alfi_2869: polysaccharide biosynthesis/export protein [K01991]
- Alfi_0001: chromosomal replication initiator protein [K02313]
- Alfi_2344: RNA polymerase sigma-54 factor [K03092]
- Alfi_0395: periplasmic serine protease, Do/DeqQ family [K04771; EC 3.4.21.107]
- Alfi_2616: trypsin-like serine protease with C-terminal PDZ domain [K04771; EC 3.4.21.107]
- Alfi_3231: trypsin-like serine protease with C-terminal PDZ domain [K04771; EC 3.4.21.107]
- Alfi_2524: histidine kinase [K07636; EC 2.7.13.3]
- Alfi_0117: two-component system, OmpR family, alkaline phosphatase synthesis response regulator PhoP [K07658]
- Alfi_1659: signal transduction histidine kinase [K07683; EC 2.7.13.3]
- Alfi_1660: two-component system, NarL family, invasion response regulator UvrY [K07689]
- Alfi_1468: two-component system, NtrC family, response regulator HydG [K07713]
- Alfi_2682: sugar phosphate permease [K07783]
- Alfi_1940: putative regulator of cell autolysis [K08082; EC 2.7.13.3]
- Alfi_0363: D-alanyl-D-alanine dipeptidase [K08641; EC 3.4.13.22]
- Alfi_0175: two-component system, cell cycle response regulator DivK [K11443]
- Alfi_2868: capsular exopolysaccharide biosynthesis protein [K16692; EC 2.7.10.3]
- Alfi_0067: RNA polymerase sigma-70 factor, Bacteroides expansion family 1 [K23514]
- Alfi_1100: RNA polymerase sigma-70 factor, Bacteroides expansion family 1 [K23514]
- Alfi_2414: RNA polymerase sigma-70 factor, Bacteroides expansion family 1 [K23514]
- Alfi_3065: protein-tyrosine-phosphatase [K25307; EC 3.1.3.48]

Name of this pathway: Two-component system - Alistipes finegoldii
KEGG pathway afd02020
Class: Environmental Information Processing > Signal transduction

Two-component signal transduction systems enable bacteria to sense, respond, and adapt to changes in their environment or in their intracellular state. Each two-component system consists of a sensor protein-histidine kinase (HK) and a response regulator (RR). In the prototypical two-component pathway, the sensor HK phosphorylates its own conserved His residue in response to a signal(s) in the environment. Subsequently, the phosphoryl group of HK is transferred onto a specific Asp residue on the RR. The activated RR can then effect changes in cellular physiology, often by regulating gene expression. Two-component pathways thus often enable cells to sense and respond to stimuli by inducing changes in transcription.
